Pathway: Lipoic acid metabolism - Dipodomys merriami (Merriam's kangaroo rat)
KEGG pathway dmer00785
Organism: Dipodomys merriami (Merriam's kangaroo rat) (Eukaryotes > Animals > Mammals > Rodents)
Derived from the reference map by orthology, which does not show that the pathway is active here.
Only part of this genome's gene assignments is listed here.
Class: Metabolism > Metabolism of cofactors and vitamins

[Pyruvate oxidation, pyruvate => acetyl-CoA (module M00307, complete in this genome)]
1) Pyruvate + Thiamin diphosphate => 2-(alpha-Hydroxyethyl)thiamine diphosphate. Pyruvate + Thiamin diphosphate <=> 2-(alpha-Hydroxyethyl)thiamine diphosphate + CO2 (R00014, EC 1.2.4.1). Catalysed by pyruvate dehydrogenase E1 component subunit alpha: Pdha2 (138826780), Pdha1 (138840451); pyruvate dehydrogenase E1 component subunit beta: Pdhb (138824705).
2) 2-(alpha-Hydroxyethyl)thiamine diphosphate + Enzyme N6-(lipoyl)lysine <=> [Dihydrolipoyllysine-residue acetyltransferase] S-acetyldihydrolipoyllysine + Thiamin diphosphate (R03270, EC 1.2.4.1). Catalysed by pyruvate dehydrogenase E1 component subunit alpha: Pdha2, Pdha1; pyruvate dehydrogenase E1 component subunit beta: Pdhb.
3) [Dihydrolipoyllysine-residue acetyltransferase] S-acetyldihydrolipoyllysine => Acetyl-CoA + Enzyme N6-(dihydrolipoyl)lysine. Acetyl-CoA + Enzyme N6-(dihydrolipoyl)lysine <=> CoA + [Dihydrolipoyllysine-residue acetyltransferase] S-acetyldihydrolipoyllysine (R02569, EC 2.3.1.12). Catalysed by pyruvate dehydrogenase E2 component (dihydrolipoyllysine-residue acetyltransferase): Dlat (138838932).
Alternative to steps 1-3: Pyruvate => Acetyl-CoA. Pyruvate + CoA + NAD+ <=> Acetyl-CoA + CO2 + NADH + H+ (R00209, EC 1.2.1.104). Catalysed by pyruvate dehydrogenase E1 component subunit alpha: Pdha2, Pdha1; pyruvate dehydrogenase E1 component subunit beta: Pdhb; dihydrolipoyl dehydrogenase: Dld (138809563); pyruvate dehydrogenase E2 component (dihydrolipoyllysine-residue acetyltransferase): Dlat.
4) Enzyme N6-(dihydrolipoyl)lysine <=> Enzyme N6-(lipoyl)lysine. Enzyme N6-(dihydrolipoyl)lysine + NAD+ <=> Enzyme N6-(lipoyl)lysine + NADH + H+ (R07618, EC 1.8.1.4). Catalysed by dihydrolipoyl dehydrogenase: Dld.

[Lipoic acid biosynthesis, animals and bacteria, octanoyl-ACP => dihydrolipoyl-H => dihydrolipoyl-E2 (module M00883, complete in this genome)]
1) Octanoyl-[acp] => [Glycine cleavage system H]-N6-octanoyl-L-lysine. Octanoyl-[acp] + Glycine cleavage system H <=> [Glycine cleavage system H]-N6-octanoyl-L-lysine + Acyl-carrier protein (R12428, EC 2.3.1.181). Catalysed by lipoyl(octanoyl) transferase 2: Lipt2 (138836172).
2) [Glycine cleavage system H]-N6-octanoyl-L-lysine => Dihydrolipoylprotein. [Glycine cleavage system H]-N6-octanoyl-L-lysine + [Fe-S] cluster scaffold protein carrying a [4Fe-4S]2+ cluster + 2 S-Adenosyl-L-methionine + 2 Reduced [2Fe-2S] ferredoxin + 8 H+ <=> Dihydrolipoylprotein + [Fe-S] cluster scaffold protein + 2 Hydrogen sulfide + 4 Fe2+ + 2 L-Methionine + 2 5'-Deoxyadenosine + 2 Oxidized [2Fe-2S] ferredoxin (R12424, EC 2.8.1.8). Catalysed by lipoyl synthase: Lias (138820699).
3) Dihydrolipoylprotein => Enzyme N6-(dihydrolipoyl)lysine. Dihydrolipoylprotein + Lipoyl-carrier protein E2 <=> Glycine cleavage system H + Enzyme N6-(dihydrolipoyl)lysine (R12432, EC 2.3.1.204). Catalysed by lipoyltransferase 1: Lipt1 (138804304), 138824173.

[Lipoic acid biosynthesis, plants and bacteria, octanoyl-ACP => dihydrolipoyl-E2/H (module M00881, partly present)]
1) Octanoyl-[acp] => [Lipoyl-carrier protein E2]-N6-octanoyl-L-lysine. Octanoyl-[acp] + Lipoyl-carrier protein E2 <=> [Lipoyl-carrier protein E2]-N6-octanoyl-L-lysine + Acyl-carrier protein (R12427, EC 2.3.1.181). Catalysed by lipoyltransferase 1: Lipt1, 138824173.
2) [Lipoyl-carrier protein E2]-N6-octanoyl-L-lysine => Enzyme N6-(dihydrolipoyl)lysine. [Lipoyl-carrier protein E2]-N6-octanoyl-L-lysine + [Fe-S] cluster scaffold protein carrying a [4Fe-4S]2+ cluster + 2 S-Adenosyl-L-methionine + 2 Reduced [2Fe-2S] ferredoxin + 8 H+ <=> Enzyme N6-(dihydrolipoyl)lysine + [Fe-S] cluster scaffold protein + 2 Hydrogen sulfide + 4 Fe2+ + 2 L-Methionine + 2 5'-Deoxyadenosine + 2 Oxidized [2Fe-2S] ferredoxin (R12423, EC 2.8.1.8). Catalysed by lipoyl synthase: Lias.
3) From the substrate of step 1: Octanoyl-[acp] => [Glycine cleavage system H]-N6-octanoyl-L-lysine. Reaction R12428 (Lipt2), as in step 1 of module M00883.
4) [Glycine cleavage system H]-N6-octanoyl-L-lysine => Dihydrolipoylprotein. Reaction R12424 (Lias), as in step 2 of module M00883.

[Glycine cleavage system (module M00621, partly present)]
1) Glycine + Lipoylprotein <=> [Protein]-S8-aminomethyldihydrolipoyllysine + CO2 (R03425, EC 1.4.4.2). Catalysed by glycine cleavage system P protein (glycine dehydrogenase): Gldc (138834656).
2) [Protein]-S8-aminomethyldihydrolipoyllysine + Tetrahydrofolate <=> Dihydrolipoylprotein + 5,10-Methylenetetrahydrofolate + Ammonia. Reaction R04125.
3) Dihydrolipoylprotein <=> Lipoylprotein. Dihydrolipoylprotein + NAD+ <=> Lipoylprotein + NADH + H+ (R03815, EC 1.8.1.4). Catalysed by dihydrolipoyl dehydrogenase: Dld.
4) From the substrate of step 2: Glycine + Tetrahydrofolate => Ammonia + 5,10-Methylenetetrahydrofolate. Glycine + Tetrahydrofolate + NAD+ <=> 5,10-Methylenetetrahydrofolate + Ammonia + CO2 + NADH + H+ (R01221, EC 1.4.1.27). Catalysed by glycine cleavage system P protein (glycine dehydrogenase): Gldc; dihydrolipoyl dehydrogenase: Dld.

[Further reactions]
Links Enzyme N6-(dihydrolipoyl)lysine + 2-Methylpropanoyl-CoA and [Dihydrolipoyllysine-residue (2-methylpropanoyl)transferase] S-(2-methylpropanoyl)dihydrolipoyllysine. 2-Methylpropanoyl-CoA + Enzyme N6-(dihydrolipoyl)lysine <=> CoA + [Dihydrolipoyllysine-residue (2-methylpropanoyl)transferase] S-(2-methylpropanoyl)dihydrolipoyllysine (R02662, EC 2.3.1.168). Catalysed by 2-oxoisovalerate dehydrogenase E2 component (dihydrolipoyl transacylase): 138804447, Dbt (138817331).
Links Enzyme N6-(dihydrolipoyl)lysine + (S)-2-Methylbutanoyl-CoA and [Dihydrolipoyllysine-residue (2-methylpropanoyl)transferase] S-(2-methylbutanoyl)dihydrolipoyllysine. (S)-2-Methylbutanoyl-CoA + Enzyme N6-(dihydrolipoyl)lysine <=> CoA + [Dihydrolipoyllysine-residue (2-methylpropanoyl)transferase] S-(2-methylbutanoyl)dihydrolipoyllysine (R03174, EC 2.3.1.168). Catalysed by 2-oxoisovalerate dehydrogenase E2 component (dihydrolipoyl transacylase): 138804447, Dbt.
Links Enzyme N6-(dihydrolipoyl)lysine + 3-Methylbutanoyl-CoA and [Dihydrolipoyllysine-residue (2-methylpropanoyl)transferase] S-(3-methylbutanoyl)dihydrolipoyllysine. 3-Methylbutanoyl-CoA + Enzyme N6-(dihydrolipoyl)lysine <=> CoA + [Dihydrolipoyllysine-residue (2-methylpropanoyl)transferase] S-(3-methylbutanoyl)dihydrolipoyllysine (R04097, EC 2.3.1.168). Catalysed by 2-oxoisovalerate dehydrogenase E2 component (dihydrolipoyl transacylase): 138804447, Dbt.
2-Oxoglutarate + Thiamin diphosphate => 3-Carboxy-1-hydroxypropyl-ThPP. 2-Oxoglutarate + Thiamin diphosphate <=> 3-Carboxy-1-hydroxypropyl-ThPP + CO2 (R00621, EC 1.2.4.2). Catalysed by 2-oxoglutarate dehydrogenase E1 component: Ogdh (138822044), Ogdhl (138826010).
3-Carboxy-1-hydroxypropyl-ThPP + Enzyme N6-(lipoyl)lysine <=> [Dihydrolipoyllysine-residue succinyltransferase] S-succinyldihydrolipoyllysine + Thiamin diphosphate (R03316, EC 1.2.4.2). Catalysed by 2-oxoglutarate dehydrogenase E1 component: Ogdh, Ogdhl.
Links Thiamin diphosphate + 3-Methyl-2-oxobutanoic acid and 2-Methyl-1-hydroxypropyl-ThPP. 3-Methyl-2-oxobutanoic acid + Thiamin diphosphate <=> 2-Methyl-1-hydroxypropyl-ThPP + CO2 (R07599, EC 1.2.4.4). Catalysed by 2-oxoisovalerate dehydrogenase E1 component subunit beta: Bckdhb (138819036).
Links 2-Methyl-1-hydroxypropyl-ThPP + Enzyme N6-(lipoyl)lysine and Thiamin diphosphate + [Dihydrolipoyllysine-residue (2-methylpropanoyl)transferase] S-(2-methylpropanoyl)dihydrolipoyllysine. 2-Methyl-1-hydroxypropyl-ThPP + Enzyme N6-(lipoyl)lysine <=> [Dihydrolipoyllysine-residue (2-methylpropanoyl)transferase] S-(2-methylpropanoyl)dihydrolipoyllysine + Thiamin diphosphate (R07600, EC 1.2.4.4). Catalysed by 2-oxoisovalerate dehydrogenase E1 component subunit beta: Bckdhb.
Links Thiamin diphosphate + 4-Methyl-2-oxopentanoate and 3-Methyl-1-hydroxybutyl-ThPP. 4-Methyl-2-oxopentanoate + Thiamin diphosphate <=> 3-Methyl-1-hydroxybutyl-ThPP + CO2 (R07601, EC 1.2.4.4). Catalysed by 2-oxoisovalerate dehydrogenase E1 component subunit beta: Bckdhb.
Links 3-Methyl-1-hydroxybutyl-ThPP + Enzyme N6-(lipoyl)lysine and Thiamin diphosphate + [Dihydrolipoyllysine-residue (2-methylpropanoyl)transferase] S-(3-methylbutanoyl)dihydrolipoyllysine. 3-Methyl-1-hydroxybutyl-ThPP + Enzyme N6-(lipoyl)lysine <=> [Dihydrolipoyllysine-residue (2-methylpropanoyl)transferase] S-(3-methylbutanoyl)dihydrolipoyllysine + Thiamin diphosphate (R07602, EC 1.2.4.4). Catalysed by 2-oxoisovalerate dehydrogenase E1 component subunit beta: Bckdhb.
Links Thiamin diphosphate + (S)-3-Methyl-2-oxopentanoic acid and 2-Methyl-1-hydroxybutyl-ThPP. (S)-3-Methyl-2-oxopentanoic acid + Thiamin diphosphate <=> 2-Methyl-1-hydroxybutyl-ThPP + CO2 (R07603, EC 1.2.4.4). Catalysed by 2-oxoisovalerate dehydrogenase E1 component subunit beta: Bckdhb.
Links 2-Methyl-1-hydroxybutyl-ThPP + Enzyme N6-(lipoyl)lysine and Thiamin diphosphate + [Dihydrolipoyllysine-residue (2-methylpropanoyl)transferase] S-(2-methylbutanoyl)dihydrolipoyllysine. 2-Methyl-1-hydroxybutyl-ThPP + Enzyme N6-(lipoyl)lysine <=> [Dihydrolipoyllysine-residue (2-methylpropanoyl)transferase] S-(2-methylbutanoyl)dihydrolipoyllysine + Thiamin diphosphate (R07604, EC 1.2.4.4). Catalysed by 2-oxoisovalerate dehydrogenase E1 component subunit beta: Bckdhb.
Thiamin diphosphate + 2-Oxoadipate => 4-Carboxy-1-hydroxybutyryl-ThPP. 2-Oxoadipate + Thiamin diphosphate <=> 4-Carboxy-1-hydroxybutyryl-ThPP + CO2 (R13166, EC 1.2.4.-). Catalysed by 2-oxoadipate dehydrogenase E1 component: Dhtkd1 (138805570).
4-Carboxy-1-hydroxybutyryl-ThPP + Enzyme N6-(lipoyl)lysine <=> [Dihydrolipoyllysine-residue succinyltransferase] S-glutaryldihydrolipoyllysine + Thiamin diphosphate (R13167, EC 1.2.4.-). Catalysed by 2-oxoadipate dehydrogenase E1 component: Dhtkd1.
[Dihydrolipoyllysine-residue succinyltransferase] S-glutaryldihydrolipoyllysine => Enzyme N6-(dihydrolipoyl)lysine + Glutaryl-CoA. Glutaryl-CoA + Enzyme N6-(dihydrolipoyl)lysine <=> CoA + [Dihydrolipoyllysine-residue succinyltransferase] S-glutaryldihydrolipoyllysine (R02571, EC 2.3.1.61). Catalysed by 2-oxoglutarate dehydrogenase E2 component (dihydrolipoamide succinyltransferase): Dlst (138832262).
[Dihydrolipoyllysine-residue succinyltransferase] S-succinyldihydrolipoyllysine => Succinyl-CoA + Enzyme N6-(dihydrolipoyl)lysine. Succinyl-CoA + Enzyme N6-(dihydrolipoyl)lysine <=> CoA + [Dihydrolipoyllysine-residue succinyltransferase] S-succinyldihydrolipoyllysine (R02570, EC 2.3.1.61). Catalysed by 2-oxoglutarate dehydrogenase E2 component (dihydrolipoamide succinyltransferase): Dlst.
Lipoyl-AMP => Enzyme N6-(lipoyl)lysine. Lipoyl-AMP + Lipoyl-carrier protein E2 <=> Enzyme N6-(lipoyl)lysine + AMP (R12450). Catalysed by lipoyltransferase 1: Lipt1, 138824173.

[Modules complete in this genome]
Pyruvate oxidation, pyruvate => acetyl-CoA (M00307)
Lipoic acid biosynthesis, eukaryotes, octanoyl-ACP => dihydrolipoyl-H (M00882)
Lipoic acid biosynthesis, animals and bacteria, octanoyl-ACP => dihydrolipoyl-H => dihydrolipoyl-E2 (M00883)
